Peptidoglycan recycling in Vibrio sinaloensis DSM 21326

Class: Cell wall biogenesis. Proteins placed by automatic annotation (unreviewed entries).

Member: N-acetylglucosamine kinase (EC 2.7.1.59). Genes: nagK (VISI1226_21079, E8MAL7)
  N-acetyl-D-glucosamine + ATP = N-acetyl-D-glucosamine 6-phosphate + ADP + H(+) [RHEA:17417]
Member: anhydro-N-acetylmuramic acid kinase (EC 2.7.1.170). Genes: anmK (VISI1226_18046, E8M777)
  1,6-anhydro-N-acetyl-beta-muramate + ATP + H2O = N-acetyl-D-muramate 6-phosphate + ADP + H(+) [RHEA:24952]
Member: N-acetylmuramic acid 6-phosphate etherase (EC 4.2.1.126). Genes: murQ (VISI1226_18041, E8M776)
  N-acetyl-D-muramate 6-phosphate + H2O = N-acetyl-D-glucosamine 6-phosphate + (R)-lactate [RHEA:26410]
Member: UDP-N-acetylmuramate L-alanyl-gamma-D-glutamyl-meso-2,6-diaminoheptanedioate ligase (EC 6.3.2.45). Genes: mpl (VISI1226_19329, E8M2E4)
  UDP-N-acetyl-alpha-D-muramate + L-alanyl-gamma-D-glutamyl-meso-2,6-diaminopimelate + ATP = UDP-N-acetyl-alpha-D-muramoyl-L-alanyl-gamma-D-glutamyl-meso-2,6-diaminopimelate + ADP + phosphate + H(+) [RHEA:29563]
Other members. Genes: nagZ (VISI1226_18066, E8M781)
